Organism: Homo sapiens

Predicted complexes listed under this subunit:
1. [this subunit], ITPK1 [hu.MAP3]
2. [this subunit], ABHD17C [hu.MAP3]

Subunit: P2RY10